Protein lipoylation via endogenous pathway in Amphritea atlantica

Class: Protein modification. Proteins placed by automatic annotation (unreviewed entries).

Sub-pathway: protein N(6)-(lipoyl)lysine from octanoyl-[acyl-carrier-protein]
Step 1 of 2: lipoyl(octanoyl) transferase (EC 2.3.1.181). Genes: lipB (SAMN03080615_04163, A0A1H9LY70)
  octanoyl-[ACP] + L-lysyl-[protein] = N(6)-octanoyl-L-lysyl-[protein] + holo-[ACP] + H(+) [RHEA:17665]
Step 2 of 2: lipoyl synthase (EC 2.8.1.8). Genes: lipA (SAMN03080615_00241, A0A1H9CYL9), lipA (SAMN03080615_04164, A0A1H9LYL7)
  [[Fe-S] cluster scaffold protein carrying a second [4Fe-4S](2+) cluster] + N(6)-octanoyl-L-lysyl-[protein] + 2 oxidized [2Fe-2S]-[ferredoxin] + 2 S-adenosyl-L-methionine + 4 H(+) = [[Fe-S] cluster scaffold protein] + N(6)-[(R)-dihydrolipoyl]-L-lysyl-[protein] + 4 Fe(3+) + 2 hydrogen sulfide + 2 5'-deoxyadenosine + 2 L-methionine + 2 reduced [2Fe-2S]-[ferredoxin] [RHEA:16585]
